# Cellular respiration > glycolysis > methylglyoxal degradation > glutathione-independent glyoxalase (GLY-III)

Organism: Spirodela polyrhiza
Source: MapMan bin assignment (MapMan store resource 545)

Genes assigned to this bin (1):
- spipo16g0028600

Identifier: 2.1.2.3
Parent bin: Cellular respiration > glycolysis > methylglyoxal degradation
